Pathway: Fatty acid degradation - Minwuia sp. contig_746
KEGG pathway minw00071
Organism: Minwuia sp. contig_746 (Prokaryotes > Bacteria > Alphaproteobacteria > Minwuia)
Genes are placed on KEGG's reference pathway by orthology. The organism may not use every step.
Only part of this genome's gene assignments is listed here.
Class: Metabolism > Lipid metabolism

## Reactions
- Palmitoyl-CoA => trans-Hexadec-2-enoyl-CoA. Palmitoyl-CoA + FAD <=> trans-Hexadec-2-enoyl-CoA + FADH2 (R01279, EC 1.3.8.7). Catalysed by acyl-CoA dehydrogenase: ACMVY4_11365, ACMVY4_15020, ACMVY4_19520, ACMVY4_20530, ACMVY4_20605.
- Tetradecanoyl-CoA => trans-Tetradec-2-enoyl-CoA. Tetradecanoyl-CoA + FAD <=> trans-Tetradec-2-enoyl-CoA + FADH2 (R03990, EC 1.3.8.7). Catalysed by acyl-CoA dehydrogenase: ACMVY4_11365, ACMVY4_15020, ACMVY4_19520, ACMVY4_20530, ACMVY4_20605.
- Lauroyl-CoA => 2-trans-Dodecenoyl-CoA. Lauroyl-CoA + FAD <=> 2-trans-Dodecenoyl-CoA + FADH2 (R03857, EC 1.3.8.7). Catalysed by acyl-CoA dehydrogenase: ACMVY4_11365, ACMVY4_15020, ACMVY4_19520, ACMVY4_20530, ACMVY4_20605.
- Decanoyl-CoA => trans-Dec-2-enoyl-CoA. Decanoyl-CoA + FAD <=> trans-Dec-2-enoyl-CoA + FADH2 (R04754, EC 1.3.8.7). Catalysed by acyl-CoA dehydrogenase: ACMVY4_11365, ACMVY4_15020, ACMVY4_19520, ACMVY4_20530, ACMVY4_20605.
- Octanoyl-CoA => trans-Oct-2-enoyl-CoA. Octanoyl-CoA + FAD <=> trans-Oct-2-enoyl-CoA + FADH2 (R03777, EC 1.3.8.7). Catalysed by acyl-CoA dehydrogenase: ACMVY4_11365, ACMVY4_15020, ACMVY4_19520, ACMVY4_20530, ACMVY4_20605.
- Hexanoyl-CoA => trans-Hex-2-enoyl-CoA. Hexanoyl-CoA + FAD <=> trans-Hex-2-enoyl-CoA + FADH2 (R04751, EC 1.3.8.7). Catalysed by acyl-CoA dehydrogenase: ACMVY4_11365, ACMVY4_15020, ACMVY4_19520, ACMVY4_20530, ACMVY4_20605.
- 3-Oxohexanoyl-CoA <=> Butanoyl-CoA + Acetyl-CoA. Acetyl-CoA + Butanoyl-CoA <=> CoA + 3-Oxohexanoyl-CoA (R01177, EC 2.3.1.9). Catalysed by acetyl-CoA C-acetyltransferase: ACMVY4_04850, ACMVY4_05135, ACMVY4_21040.
- Butanoyl-CoA => Crotonoyl-CoA. Butanoyl-CoA + FAD <=> FADH2 + Crotonoyl-CoA (R01175, EC 1.3.8.7). Catalysed by acyl-CoA dehydrogenase: ACMVY4_11365, ACMVY4_15020, ACMVY4_19520, ACMVY4_20530, ACMVY4_20605.
- Acetoacetyl-CoA <=> Acetyl-CoA. 2 Acetyl-CoA <=> CoA + Acetoacetyl-CoA (R00238, EC 2.3.1.9). Catalysed by acetyl-CoA C-acetyltransferase: ACMVY4_04850, ACMVY4_05135, ACMVY4_21040.
- Hexadecanoic acid <=> Palmitoyl-CoA. ATP + Hexadecanoic acid + CoA <=> AMP + Palmitoyl-CoA + Diphosphate (R01280, EC 6.2.1.3). Catalysed by long-chain-fatty-acid---CoA ligase: ACMVY4_00150, ACMVY4_01540, ACMVY4_03095, ACMVY4_15165.
- Primary alcohol <=> Aldehyde. Primary alcohol + NAD+ <=> Aldehyde + NADH + H+ (R00623, EC 1.1.1.1). Catalysed by alcohol dehydrogenase, propanol-preferring: ACMVY4_01880, ACMVY4_12075.

## Modules complete in this genome
- beta-Oxidation, acyl-CoA synthesis (M00086)
- beta-Oxidation (M00087)
